Ribosome 30S subunit in Candidatus Pelagibacter IMCC9063

Genome GCF_000195085.1 (Alphaproteobacteria); 21 of 21 orthologous groups present.

- RpsA, Ribosomal protein S1 (COG0539): SAR11G3_RS02760 (WP_013695232.1, 565 aa)
- RpsB, Ribosomal protein S2 (COG0052): SAR11G3_RS04835 (WP_013695672.1, 267 aa)
- RpsC, Ribosomal protein S3 (COG0092): SAR11G3_RS05740 (WP_013695858.1, 226 aa)
- RpsD, Ribosomal protein S4 or related protein (COG0522): SAR11G3_RS05990 (WP_013695903.1, 206 aa)
- RpsE, Ribosomal protein S5 (COG0098): SAR11G3_RS05685 (WP_013695847.1, 165 aa)
- RpsF, Ribosomal protein S6 (COG0360): SAR11G3_RS04350 (WP_013695571.1, 107 aa)
- RpsG, Ribosomal protein S7 (COG0049): SAR11G3_RS05785 (WP_013695867.1, 156 aa)
- RpsH, Ribosomal protein S8 (COG0096): SAR11G3_RS05700 (WP_013695850.1, 133 aa)
- RpsI, Ribosomal protein S9 (COG0103): SAR11G3_RS05245 (WP_013695759.1, 136 aa)
- RpsJ, Ribosomal protein S10 (COG0051): SAR11G3_RS05775 (WP_013695865.1, 102 aa)
- RpsK, Ribosomal protein S11 (COG0100): SAR11G3_RS05660 (WP_013695842.1, 156 aa)
- RpsL, Ribosomal protein S12 (COG0048): SAR11G3_RS05790 (WP_013695868.1, 123 aa)
- RpsM, Ribosomal protein S13 (COG0099): SAR11G3_RS05665 (WP_013695843.1, 127 aa)
- RpsN, Ribosomal protein S14 (COG0199): SAR11G3_RS05705 (WP_013695851.1, 101 aa)
- RpsO, Ribosomal protein S15P/S13E (COG0184): SAR11G3_RS01550 (WP_013694978.1, 89 aa)
- RpsP, Ribosomal protein S16 (COG0228): SAR11G3_RS02160 (WP_013695105.1, 195 aa)
- RpsQ, Ribosomal protein S17 (COG0186): SAR11G3_RS05725 (WP_013695855.1, 78 aa)
- RpsR, Ribosomal protein S18 (COG0238): SAR11G3_RS04345 (WP_013695570.1, 93 aa)
- RpsS, Ribosomal protein S19 (COG0185): SAR11G3_RS05750 (WP_013695860.1, 98 aa)
- RpsT, Ribosomal protein S20 (COG0268): SAR11G3_RS01485 (WP_013694964.1, 88 aa)
- RpsU, Ribosomal protein S21 (COG0828): SAR11G3_RS07065 (WP_081456301.1, 64 aa)
